L-histidine biosynthesis in Hymenobacter daecheongensis DSM 21074

Class: Amino-acid biosynthesis. Proteins placed by automatic annotation (unreviewed entries).

Sub-pathway: L-histidine from 5-phospho-alpha-D-ribose 1-diphosphate
Step 1 of 9: ATP phosphoribosyltransferase (EC 2.4.2.17). Genes: hisG (SAMN02745146_2531, A0A1M6HJN0)
  1-(5-phospho-beta-D-ribosyl)-ATP + diphosphate = 5-phospho-alpha-D-ribose 1-diphosphate + ATP [RHEA:18473]
Step 3 of 9: phosphoribosyl-AMP cyclohydrolase (EC 3.5.4.19); phosphoribosyl-ATP diphosphatase (EC 3.6.1.31). Genes: hisI (SAMN02745146_2538, A0A1M6HKB4)
  1-(5-phospho-beta-D-ribosyl)-5'-AMP + H2O = 1-(5-phospho-beta-D-ribosyl)-5-[(5-phospho-beta-D-ribosylamino)methylideneamino]imidazole-4-carboxamide [RHEA:20049]
  1-(5-phospho-beta-D-ribosyl)-ATP + H2O = 1-(5-phospho-beta-D-ribosyl)-5'-AMP + diphosphate + H(+) [RHEA:22828]
Step 4 of 9: 1-(5-phosphoribosyl)-5-[(5-phosphoribosylamino)methylideneamino]imidazole-4-carboxamide isomerase (EC 5.3.1.16). Genes: hisA (SAMN02745146_2536, A0A1M6HK68)
  1-(5-phospho-beta-D-ribosyl)-5-[(5-phospho-beta-D-ribosylamino)methylideneamino]imidazole-4-carboxamide = 5-[(5-phospho-1-deoxy-D-ribulos-1-ylimino)methylamino]-1-(5-phospho-beta-D-ribosyl)imidazole-4-carboxamide [RHEA:15469]
Step 5 of 9: imidazole glycerol-phosphate synthase (EC 4.3.2.10). Genes: hisF (SAMN02745146_2537, A0A1M6HK74)
  5-[(5-phospho-1-deoxy-D-ribulos-1-ylimino)methylamino]-1-(5-phospho-beta-D-ribosyl)imidazole-4-carboxamide + L-glutamine = D-erythro-1-(imidazol-4-yl)glycerol 3-phosphate + 5-amino-1-(5-phospho-beta-D-ribosyl)imidazole-4-carboxamide + L-glutamate + H(+) [RHEA:24793]
Step 5 of 9: imidazole glycerol-phosphate synthase (EC 4.3.2.10); glutaminase (EC 3.5.1.2). Genes: hisH (SAMN02745146_2535, A0A1M6HJZ4)
  5-[(5-phospho-1-deoxy-D-ribulos-1-ylimino)methylamino]-1-(5-phospho-beta-D-ribosyl)imidazole-4-carboxamide + L-glutamine = D-erythro-1-(imidazol-4-yl)glycerol 3-phosphate + 5-amino-1-(5-phospho-beta-D-ribosyl)imidazole-4-carboxamide + L-glutamate + H(+) [RHEA:24793]
  L-glutamine + H2O = L-glutamate + NH4(+) [RHEA:15889]
Step 6 of 9: imidazoleglycerol-phosphate dehydratase (EC 4.2.1.19); histidinol-phosphatase (EC 3.1.3.15). Genes: hisB (SAMN02745146_2534, A0A1M6HJU7)
  D-erythro-1-(imidazol-4-yl)glycerol 3-phosphate = 3-(imidazol-4-yl)-2-oxopropyl phosphate + H2O [RHEA:11040]
  L-histidinol phosphate + H2O = L-histidinol + phosphate [RHEA:14465]
Step 7 of 9: histidinol-phosphate transaminase (EC 2.6.1.9). Genes: hisC (SAMN02745146_2533, A0A1M6HK10)
  L-histidinol phosphate + 2-oxoglutarate = 3-(imidazol-4-yl)-2-oxopropyl phosphate + L-glutamate [RHEA:23744]
Step 9 of 9: histidinol dehydrogenase (EC 1.1.1.23). Genes: hisD (SAMN02745146_2532, A0A1M6HJN3)
  L-histidinol + 2 NAD(+) + H2O = L-histidine + 2 NADH + 3 H(+) [RHEA:20641]
